Organism: Humidesulfovibrio mexicanus. Proteins placed by automatic annotation (unreviewed entries).

Other members. Genes: SAMN04488503_2784 (A0A239BSR3)

Pathway: protein glycosylation (protein modification) in Humidesulfovibrio mexicanus.
